Organism: Rattus norvegicus (translated from human by orthology)

Regulation collected from pathway and interaction resources:
- Fgfr1 inhibits [this gene product] [PhosphoSite, SIGNOR, Sparser, iPTMnet; PMID 24962578, 24486017]
- Abl1 inhibits [this gene product] [SIGNOR; PMID 24962578]
- Acat1 (Acetyl-CoA acetyltransferase, mitochondrial) inhibits [this gene product] [SIGNOR; PMID 34289383]
- Egfr acts on [this gene product] [PhosphoSite, Sparser, iPTMnet; PMID 24486017]
- Jak2 (Tyrosine-protein kinase JAK2) inhibits [this gene product] [SIGNOR; PMID 24962578]
- Prkcd acts on [this gene product] [HPRD, PhosphoPoint; PMID 11577086]
- Foxp3 regulates transcription of [this gene product] [HTRIdb; PMID 20554955]
- Phosphorylation at Tyr94 by Fgfr1 [PhosphoSite, SIGNOR; PMID 24962578]; Jak2 [SIGNOR; PMID 24962578]; Abl1 [SIGNOR; PMID 24962578]
- Phosphorylation at Tyr381 by Fgfr1 [PhosphoSite, Sparser; PMID 24486017]; Egfr [PhosphoSite, Sparser; PMID 24486017]

Target: Pdp1
Identifier: O88483
Protein name: [Pyruvate dehydrogenase [acetyl-transferring]]-phosphatase 1, mitochondrial